Organism: Hyphomonas johnsonii MHS-2. Proteins placed by automatic annotation (unreviewed entries).

Sub-pathway: 3-deoxy-D-manno-octulosonate from D-ribulose 5-phosphate
Step 2 of 3: 3-deoxy-8-phosphooctulonate synthase (EC 2.5.1.55). Genes: HJO_16585 (A0A059FAQ5)
  D-arabinose 5-phosphate + phosphoenolpyruvate + H2O = 3-deoxy-alpha-D-manno-2-octulosonate-8-phosphate + phosphate [RHEA:14053]

Pathway: 3-deoxy-D-manno-octulosonate biosynthesis (carbohydrate biosynthesis) in Hyphomonas johnsonii MHS-2.
